MapMan bin: External stimuli response > gravity > sensing and signalling > regulatory protein factor (RLD)
Species: Solanum tuberosum
Database: MapMan bin assignment (PLAZA 5.0)
Identifier: 26.3.1.3
Parent bin: External stimuli response > gravity > sensing and signalling

Genes assigned to this bin (1):
- LOC102604257 (uncharacterized LOC102604257)
